EMBL GEMs Legionella gratiana Lyon 8420412: Butanoate metabolism
Organism: Legionella gratiana Lyon 8420412
3 reactions and 4 genes.
The model file names no subsystems; reactions are grouped by the subsystem or pathway that their identifiers have in BiGG, VMH, KEGG or MetaCyc, so a group may be only a fragment of its pathway.

- NAD+ + R Acetoin => H+ + NADH + Diacetyl in the cytosol. Acetoin dehydrogenase (EC 1.1.1.303), encoded by WP_058498001.1.
- NADP+ + R Acetoin => H+ + NADPH + Diacetyl in the cytosol. Acetoin dehydrogenase, encoded by WP_058498001.1.
- CO2 + H2O <=> H+ + Bicarbonate in the cytosol. HCO3 equilibration reaction (EC 4.2.1.1), encoded by WP_058499311.1 or WP_058499377.1 or WP_058500277.1 (can also be spontaneous).